Organism: Bucorvus abyssinicus. Proteins placed by automatic annotation (unreviewed entries).

Sub-pathway: N-acetyl-alpha-D-glucosamine 1-phosphate from alpha-D-glucosamine 6-phosphate (route I)
Step 1 of 2: glucosamine-phosphate N-acetyltransferase (EC 2.3.1.4). Genes: Gnpnat1 (BUCABY_R09173, A0A7K4YC15)
  D-glucosamine 6-phosphate + acetyl-CoA = N-acetyl-D-glucosamine 6-phosphate + CoA + H(+) [RHEA:10292]
Step 2 of 2: phosphoacetylglucosamine mutase (EC 5.4.2.3). Genes: Pgm3 (BUCABY_R04544, A0A7K4Z970)
  N-acetyl-alpha-D-glucosamine 1-phosphate = N-acetyl-D-glucosamine 6-phosphate [RHEA:23804]

Sub-pathway: alpha-D-glucosamine 6-phosphate from D-fructose 6-phosphate
Step 1 of 1: glutamine--fructose-6-phosphate transaminase (isomerizing) (EC 2.6.1.16). Genes: Gfpt2 (BUCABY_R07675, A0A7K4YEJ6), Gfpt1 (BUCABY_R00946, A0A7K4YKA5)
  D-fructose 6-phosphate + L-glutamine = D-glucosamine 6-phosphate + L-glutamate [RHEA:13237]

Pathway: UDP-N-acetyl-alpha-D-glucosamine biosynthesis (nucleotide-sugar biosynthesis) in Bucorvus abyssinicus.
